Glyoxylate and dicarboxylate metabolism - Amycolatopsis nalaikhensis
KEGG pathway anw00630
Organism: Amycolatopsis nalaikhensis (Prokaryotes > Bacteria > Actinomycetota > Amycolatopsis)
The steps and any description are KEGG's general ones. This genome's genes are matched to them by orthology.
Only part of this genome's gene assignments is listed here.
Class: Metabolism > Carbohydrate metabolism

[Glyoxylate cycle (module M00012, partly present)]
Step 1: Acetyl-CoA + Oxaloacetate <=> Citrate. Citrate + CoA <=> Acetyl-CoA + H2O + Oxaloacetate (R00351, EC 2.3.3.1). Catalysed by citrate synthase: QP939_18690, QP939_39650.
Step 2: Citrate <=> cis-Aconitate. Citrate <=> cis-Aconitate + H2O (R01325, EC 4.2.1.3). Catalysed by aconitate hydratase A / 2-methylisocitrate dehydratase: acnA (QP939_39150), acnA (QP939_45160).
Step 3: cis-Aconitate <=> Isocitrate. Isocitrate <=> cis-Aconitate + H2O (R01900, EC 4.2.1.3). Catalysed by aconitate hydratase A / 2-methylisocitrate dehydratase: acnA.
Step 4: Isocitrate => Glyoxylate. Isocitrate <=> Succinate + Glyoxylate (R00479, EC 4.1.3.1). Catalysed by isocitrate/methylisocitrate lyase: aceA (QP939_02650).
Step 5: Acetyl-CoA + Glyoxylate <=> (S)-Malate. (S)-Malate + CoA <=> Acetyl-CoA + H2O + Glyoxylate (R00472, EC 2.3.3.9). Catalysed by malate synthase: aceB (QP939_01260), aceB (QP939_02645).
Step 6: (S)-Malate <=> Oxaloacetate. Reaction R00342.

[Further reactions]
  (2S)-Ethylmalonyl-CoA <=> (2R)-Ethylmalonyl-CoA (R09979, EC 5.1.99.1). Catalysed by methylmalonyl-CoA/ethylmalonyl-CoA epimerase: mce (QP939_03015).
  (S)-Methylmalonyl-CoA => (R)-Methylmalonyl-CoA. (R)-Methylmalonyl-CoA <=> (S)-Methylmalonyl-CoA (R02765, EC 5.1.99.1). Catalysed by methylmalonyl-CoA/ethylmalonyl-CoA epimerase: mce.
  Glycine => L-Serine. 5,10-Methylenetetrahydrofolate + Glycine + H2O <=> Tetrahydrofolate + L-Serine (R00945, EC 2.1.2.1). Catalysed by glycine hydroxymethyltransferase: glyA (QP939_01815), glyA (QP939_16990), glyA (QP939_25110).
  Glycine => Ammonia. Glycine + Tetrahydrofolate + NAD+ <=> 5,10-Methylenetetrahydrofolate + Ammonia + CO2 + NADH + H+ (R01221, EC 1.4.1.27). Catalysed by glycine cleavage system P protein (glycine dehydrogenase): gcvP (QP939_01830); dihydrolipoyl dehydrogenase: lpdA (QP939_27415), lpdA (QP939_51665); glycine cleavage system H protein: gcvH (QP939_01820), gcvH (QP939_38965).
  Glyoxylate => 2-Hydroxy-3-oxopropanoate. 2 Glyoxylate <=> 2-Hydroxy-3-oxopropanoate + CO2 (R00013, EC 4.1.1.47). Catalysed by tartronate-semialdehyde synthase: gcl (QP939_40695).
  Formate <=> CO2. Formate + NAD+ <=> H+ + CO2 + NADH (R00519, EC 1.17.1.9). Catalysed by formate dehydrogenase major subunit: fdh (QP939_38410).
  Formyl-CoA => Oxalyl-CoA + Formate. Formyl-CoA + Oxalate <=> Formate + Oxalyl-CoA (R07290, EC 2.8.3.16). Catalysed by formyl-CoA transferase: frc (QP939_40745).
  Acetate => Acetyl-CoA. ATP + Acetate + CoA <=> AMP + Diphosphate + Acetyl-CoA (R00235, EC 6.2.1.1). Catalysed by acetyl-CoA synthetase: QP939_35490.
  4-Hydroxy-2-oxoglutarate <=> Pyruvate + Glyoxylate (R00470, EC 4.1.3.42). Catalysed by 2-dehydro-3-deoxyphosphogluconate aldolase / (4S)-4-hydroxy-2-oxoglutarate aldolase: QP939_15290.
  N-Formylderivatives => Formate. 10-Formyltetrahydrofolate + H2O <=> Formate + Tetrahydrofolate (R00944, EC 3.5.1.10). Catalysed by formyltetrahydrofolate deformylase: purU (QP939_10200), purU (QP939_25135), purU (QP939_46875).
  meso-Tartaric acid <=> 2-Hydroxy-3-oxosuccinate. meso-Tartaric acid + NAD+ <=> 2-Hydroxy-3-oxosuccinate + NADH + H+ (R02545, EC 1.1.1.93). Catalysed by tartrate dehydrogenase/decarboxylase / D-malate dehydrogenase: QP939_23275.
  (R,R)-Tartaric acid <=> 2-Hydroxy-3-oxosuccinate. (R,R)-Tartaric acid + NAD+ <=> 2-Hydroxy-3-oxosuccinate + NADH + H+ (R06180, EC 1.1.1.93). Catalysed by tartrate dehydrogenase/decarboxylase / D-malate dehydrogenase: QP939_23275.
